Organism: Cryobacterium luteum. Proteins placed by automatic annotation (unreviewed entries).

Sub-pathway: L-cysteine from L-homocysteine and L-serine
Step 1 of 2: cystathionine beta-synthase (EC 4.2.1.22). Genes: E3O10_11870 (A0A1H8AEW4)
  L-homocysteine + L-serine = L,L-cystathionine + H2O [RHEA:10112]

Pathway: L-cysteine biosynthesis (amino-acid biosynthesis) in Cryobacterium luteum.
